Organism: Nicotiana sylvestris
Source: PlantRegMap

Genes with the motif in their promoter (499):
LOC104209942, LOC104210071, LOC104210103, LOC104210216, LOC104210447, LOC104210660, LOC104210706, LOC104210720, LOC104210775, LOC104210780, LOC104211083, LOC104211098, LOC104211126, LOC104211231, LOC104211280, LOC104211298, LOC104211383, LOC104211422, LOC104211503, LOC104211577, LOC104211688, LOC104211703, LOC104211840, LOC104211924, LOC104211984,
LOC104212025, LOC104212059, LOC104212108, LOC104212240, LOC104212419, LOC104212513, LOC104212518, LOC104212642, LOC104212868, LOC104212900, LOC104213062, LOC104213159, LOC104213182, LOC104213189, LOC104213440, LOC104213473, LOC104213483, LOC104213526, LOC104213676, LOC104213773, LOC104213853, LOC104213921, LOC104214164, LOC104214186, LOC104214211,
LOC104214341, LOC104214369, LOC104214392, LOC104214519, LOC104214574, LOC104214641, LOC104214663, LOC104214906, LOC104214907, LOC104214945, LOC104215232, LOC104215249, LOC104215250, LOC104215260, LOC104215295, LOC104215307, LOC104215390, LOC104215424, LOC104215448, LOC104215452, LOC104215592, LOC104215629, LOC104215797, LOC104215844, LOC104216029,
LOC104216048, LOC104216092, LOC104216123, LOC104216230, LOC104216252, LOC104216253, LOC104216360, LOC104216540, LOC104216734, LOC104216771, LOC104217091, LOC104217094, LOC104217107, LOC104217135, LOC104217197, LOC104217279, LOC104217295, LOC104217345, LOC104217422, LOC104217505, LOC104217556, LOC104218041, LOC104218051, LOC104218065, LOC104218295,
LOC104218351, LOC104218368, LOC104218388, LOC104218419, LOC104218439, LOC104218536, LOC104218596, LOC104219047, LOC104219096, LOC104219098, LOC104219256, LOC104219257, LOC104219266, LOC104219353, LOC104219375, LOC104219538, LOC104219603, LOC104219658, LOC104219665, LOC104219723, LOC104219771, LOC104219936, LOC104219987, LOC104220414, LOC104220421,
LOC104220481, LOC104220517, LOC104220524, LOC104220545, LOC104220578, LOC104220611, LOC104220725, LOC104220755, LOC104220857, LOC104220888, LOC104221101, LOC104221164, LOC104221166, LOC104221334, LOC104221389, LOC104221391, LOC104221527, LOC104221541, LOC104221627, LOC104222038, LOC104222058, LOC104222060, LOC104222084, LOC104222252, LOC104222346,
LOC104222395, LOC104222417, LOC104222484, LOC104222509, LOC104222559, LOC104222570, LOC104222630, LOC104222711, LOC104223050, LOC104223165, LOC104223619, LOC104223817, LOC104224047, LOC104224092, LOC104224122, LOC104224137, LOC104224152, LOC104224156, LOC104224248, LOC104224264, LOC104224563, LOC104224602, LOC104224611, LOC104224728, LOC104224729,
LOC104224799, LOC104224856, LOC104224867, LOC104224880, LOC104225068, LOC104225235, LOC104225300, LOC104225409, LOC104225446, LOC104225583, LOC104225672, LOC104225706, LOC104225754, LOC104225865, LOC104226124, LOC104226138, LOC104226183, LOC104226303, LOC104226344, LOC104226494, LOC104226518, LOC104226556, LOC104226581, LOC104226677, LOC104226722,
LOC104226865, LOC104226920, LOC104226944, LOC104226962, LOC104227051, LOC104227098, LOC104227103, LOC104227180, LOC104227185, LOC104227314, LOC104227495, LOC104227519, LOC104227530, LOC104227552, LOC104227597, LOC104227621, LOC104227727, LOC104227787, LOC104227789, LOC104227795, LOC104227799, LOC104228090, LOC104228108, LOC104228125, LOC104228137,
LOC104228219, LOC104228220, LOC104228228, LOC104228254, LOC104228583, LOC104228589, LOC104228636, LOC104228657, LOC104228783, LOC104228909, LOC104228924, LOC104229002, LOC104229005, LOC104229119, LOC104229127, LOC104229330, LOC104229495, LOC104229752, LOC104229809, LOC104229812, LOC104229813, LOC104229982, LOC104230005, LOC104230018, LOC104230324,
LOC104230353, LOC104230384, LOC104230419, LOC104230674, LOC104230679, LOC104230693, LOC104230750, LOC104230856, LOC104231410, LOC104231445, LOC104231617, LOC104231647, LOC104231722, LOC104231783, LOC104231824, LOC104231861, LOC104232034, LOC104232202, LOC104232212, LOC104232258, LOC104232554, LOC104232585, LOC104232845, LOC104232856, LOC104232915,
LOC104232924, LOC104232999, LOC104233099, LOC104233148, LOC104233208, LOC104233244, LOC104233261, LOC104233361, LOC104233363, LOC104233374, LOC104233416, LOC104233516, LOC104233568, LOC104233696, LOC104233762, LOC104233775, LOC104233987, LOC104234259, LOC104234433, LOC104234445, LOC104234454, LOC104234479, LOC104234546, LOC104234599, LOC104234668,
LOC104234686, LOC104234687, LOC104234802, LOC104234963, LOC104235032, LOC104235263, LOC104235302, LOC104235615, LOC104235647, LOC104235741, LOC104235751, LOC104235754, LOC104235755, LOC104235870, LOC104235878, LOC104236004, LOC104236362, LOC104236491, LOC104236761, LOC104236765, LOC104236890, LOC104236915, LOC104236991, LOC104237038, LOC104237138,
LOC104237222, LOC104237365, LOC104237472, LOC104237506, LOC104237656, LOC104237663, LOC104237689, LOC104238088, LOC104238126, LOC104238235, LOC104238329, LOC104238516, LOC104238589, LOC104238637, LOC104238644, LOC104238673, LOC104238847, LOC104238862, LOC104238892, LOC104238927, LOC104238978, LOC104239026, LOC104239246, LOC104239346, LOC104239424,
LOC104239437, LOC104239503, LOC104239522, LOC104239557, LOC104239585, LOC104239805, LOC104239923, LOC104239934, LOC104240033, LOC104240047, LOC104240184, LOC104240288, LOC104240375, LOC104240435, LOC104240583, LOC104240772, LOC104240779, LOC104240864, LOC104240926, LOC104241322, LOC104241462, LOC104241524, LOC104241611, LOC104241692, LOC104241708,
LOC104241869, LOC104241871, LOC104241942, LOC104241944, LOC104242024, LOC104242089, LOC104242330, LOC104242373, LOC104242479, LOC104242484, LOC104242520, LOC104242789, LOC104242836, LOC104242887, LOC104242914, LOC104243012, LOC104243109, LOC104243177, LOC104243186, LOC104243218, LOC104243246, LOC104243284, LOC104243302, LOC104243310, LOC104243312,
LOC104243320, LOC104243417, LOC104243432, LOC104243545, LOC104243573, LOC104243902, LOC104243911, LOC104243928, LOC104244273, LOC104244296, LOC104244475, LOC104244481, LOC104244520, LOC104244531, LOC104244558, LOC104244559, LOC104244664, LOC104244670, LOC104244792, LOC104244811, LOC104245110, LOC104245162, LOC104245163, LOC104245164, LOC104245180,
LOC104245254, LOC104245258, LOC104245348, LOC104245394, LOC104245439, LOC104245449, LOC104245488, LOC104245556, LOC104245650, LOC104245779, LOC104245785, LOC104245907, LOC104246082, LOC104246238, LOC104246267, LOC104246270, LOC104246376, LOC104246513, LOC104246522, LOC104246616, LOC104246711, LOC104246733, LOC104246770, LOC104246775, LOC104246783,
LOC104246830, LOC104247031, LOC104247039, LOC104247106, LOC104247170, LOC104247180, LOC104247221, LOC104247654, LOC104247689, LOC104247719, LOC104247780, LOC104247947, LOC104248012, LOC104248238, LOC104248604, LOC104248692, LOC104248742, LOC104248793, LOC104248927, LOC104248939, LOC104248959, LOC104248994, LOC104249054, LOC104249086, LOC104249114,
LOC104249143, LOC104249226, LOC104249318, LOC104249420, LOC104249526, LOC104249604, LOC104249617, LOC104249667, LOC104249690, LOC104249706, LOC104249773, LOC104249787, LOC104249910, LOC104250162, TRNAE-CUC, TRNAE-UUC, TRNAG-GCC, TRNAG-UCC, TRNAI-UAU, TRNAK-CUU, TRNAL-AAG, TRNAL-UAG, TRNAN-GUU, TRNAP-AGG

Regulon: LOC104242886 targets
